DTTP biosynthesis in Williamsoniiplasma luminosum

Class: Pyrimidine metabolism. Proteins placed by automatic annotation (unreviewed entries).

Member: thymidylate synthase (EC 2.1.1.45). Genes: thyA (ELUMI_v1c04540, A0A2K8NVH3)
  dUMP + (6R)-5,10-methylene-5,6,7,8-tetrahydrofolate = 7,8-dihydrofolate + dTMP [RHEA:12104]
